UDP-N-acetyl-alpha-D-glucosamine biosynthesis in Nocardia alba

Class: Nucleotide-sugar biosynthesis. Proteins placed by automatic annotation (unreviewed entries).

Sub-pathway: UDP-N-acetyl-alpha-D-glucosamine from N-acetyl-alpha-D-glucosamine 1-phosphate
Step 1 of 1: UDP-N-acetylglucosamine diphosphorylase (EC 2.7.7.23); glucosamine-1-phosphate N-acetyltransferase (EC 2.3.1.157). Genes: glmU (DFR71_0949, A0A4R1G168)
  N-acetyl-alpha-D-glucosamine 1-phosphate + UTP + H(+) = UDP-N-acetyl-alpha-D-glucosamine + diphosphate [RHEA:13509]
  alpha-D-glucosamine 1-phosphate + acetyl-CoA = N-acetyl-alpha-D-glucosamine 1-phosphate + CoA + H(+) [RHEA:13725]
